One subsystem of EMBL GEMs Nakamurella lactea DSM 19367, a genome-scale metabolic model of Nakamurella lactea DSM 19367: 11 reactions and 12 genes.
The model file names no subsystems; reactions are grouped by the subsystem or pathway that their identifiers have in BiGG, VMH, KEGG or MetaCyc, so a group may be only a fragment of its pathway.

- Nicotinamide adenine dinucleotide phosphate + Beta D glucose 6 phosphate -> 6-phospho-D-glucono-1,5-lactone + H+ + Nicotinamide adenine dinucleotide phosphate - reduced in the cytosol. Beta-D-Glucose-6-phosphate NADP+ 1-oxoreductase (EC 1.1.1.49), encoded by WP_051266278.1.
- D-Glucose 6-phosphate + Nicotinamide adenine dinucleotide phosphate <-> 6-phospho-D-glucono-1,5-lactone + H+ + Nicotinamide adenine dinucleotide phosphate - reduced in the cytosol. Glucose 6-phosphate dehydrogenase (EC 1.1.1.49), encoded by WP_029135967.1 or WP_051266278.1.
- 6-phospho-D-glucono-1,5-lactone + H2O -> 6-Phospho-D-gluconate + H+ in the cytosol. 6-phosphogluconolactonase (EC 3.1.1.31), encoded by WP_051265125.1.
- 6-Phospho-D-gluconate -> 2-Dehydro-3-deoxy-D-gluconate 6-phosphate + H2O in the cytosol. 6-phosphogluconate dehydratase (EC 4.2.1.12), encoded by WP_029136606.1.
- 2-Dehydro-3-deoxy-D-gluconate 6-phosphate -> Glyceraldehyde 3-phosphate + Pyruvate in the cytosol. 2-dehydro-3-deoxy-phosphogluconate aldolase (EC 4.1.2.55), encoded by WP_029137565.1 or WP_051265632.1.
- Glyceraldehyde 3-phosphate + Sedoheptulose 7-phosphate <-> D-Erythrose 4-phosphate + D-Fructose 6-phosphate in the cytosol. Transaldolase (EC 2.2.1.2), encoded by WP_029135965.1.
- D-Erythrose 4-phosphate + D-Xylulose 5-phosphate <-> D-Fructose 6-phosphate + Glyceraldehyde 3-phosphate in the cytosol. Transketolase (EC 2.2.1.1), encoded by WP_084614093.1.
- Alpha-D-Ribose 5-phosphate + D-Xylulose 5-phosphate <-> Glyceraldehyde 3-phosphate + Sedoheptulose 7-phosphate in the cytosol. Transketolase (EC 2.2.1.1), encoded by WP_084614093.1.
- 6-Phospho-D-gluconate + Nicotinamide adenine dinucleotide phosphate -> CO2 + Nicotinamide adenine dinucleotide phosphate - reduced + D-Ribulose 5-phosphate in the cytosol. Phosphogluconate dehydrogenase (EC 1.1.1.44), encoded by WP_029136629.1 or WP_029137445.1.
- D-Ribulose 5-phosphate <-> D-Xylulose 5-phosphate in the cytosol. Ribulose 5-phosphate 3-epimerase (EC 5.1.3.1), encoded by WP_084614745.1.
- Alpha-D-Ribose 5-phosphate <-> D-Ribulose 5-phosphate in the cytosol. Ribose-5-phosphate isomerase (EC 5.3.1.6), encoded by WP_029135421.1.

Genes: WP_029137565.1, WP_051265632.1, WP_029136606.1, WP_051266278.1, WP_029135967.1, WP_029136629.1, WP_029137445.1, WP_051265125.1, WP_084614745.1, WP_029135421.1, WP_029135965.1, WP_084614093.1

Subsystem: Pentose phosphate pathway